Tricarboxylic acid cycle in Lacunisphaera limnophila

Class: Carbohydrate metabolism. Proteins placed by automatic annotation (unreviewed entries).

Sub-pathway: oxaloacetate from (S)-malate (quinone route)
Step 1 of 1: malate dehydrogenase (quinone) (EC 1.1.5.4). Genes: mqo1 (Verru16b_01320, A0A1D8ATN9)
  (S)-malate + a quinone = a quinol + oxaloacetate [RHEA:46012]

Sub-pathway: isocitrate from oxaloacetate
Step 1 of 2: citrate synthase (unknown stereospecificity) (EC 2.3.3.16); citrate (Si)-synthase (EC 2.3.3.1). Genes: gltA2 (Verru16b_00444, A0A1D8AR83)
  oxaloacetate + acetyl-CoA + H2O = citrate + CoA + H(+) [RHEA:16845]
Step 2 of 2: aconitate hydratase (EC 4.2.1.3). Genes: acn (Verru16b_02970, A0A1D8AYA4)
  citrate = D-threo-isocitrate [RHEA:10336]

Sub-pathway: succinyl-CoA from 2-oxoglutarate (dehydrogenase route)
Step 1 of 1: dihydrolipoyllysine-residue succinyltransferase (EC 2.3.1.61). Genes: bfmBAB (Verru16b_01586, A0A1D8AUE8)
  N(6)-[(R)-dihydrolipoyl]-L-lysyl-[protein] + succinyl-CoA = N(6)-[(R)-S(8)-succinyldihydrolipoyl]-L-lysyl-[protein] + CoA [RHEA:15213]

Sub-pathway: succinate from succinyl-CoA (ligase route)
Step 1 of 1: succinate--CoA ligase (ADP-forming) (EC 6.2.1.5); succinate--CoA ligase (GDP-forming) (EC 6.2.1.4). Genes: sucC (Verru16b_02325, A0A1D8AWI2), sucD (Verru16b_02324, A0A1D8AWJ1)
  succinate + ATP + CoA = succinyl-CoA + ADP + phosphate [RHEA:17661]
  GTP + succinate + CoA = succinyl-CoA + GDP + phosphate [RHEA:22120]
